Organism: Physcomitrium patens
Source: MapMan bin assignment (MapMan 3, cosmoss V1.6)

S1 (2):
Pp1s32_313V6.1, Pp1s40_14V6.1

S10 (5):
Pp1s101_174V6.1, Pp1s9_408V6.1, Pp1s73_37V6.1, Pp1s8_313V6.1, Pp1s122_133V6.1

S13 (3):
Pp1s16_285V6.1, Pp1s258_19V6.1, Pp1s258_21V6.1

S15 (1):
Pp1s257_84V6.1

S16 (5):
Pp1s38_249V6.1, Pp1s11_225V6.1, Pp1s1_179V6.1, Pp1s11_225V6.2, Pp1s38_249V6.2

S17 (3):
Pp1s11_275V6.1, Pp1s163_18V6.1, Pp1s86_206V6.1

S2 (1):
Pp1s207_90V6.1

S20 (3):
Pp1s323_3V6.1 Pp1s323_3V6.2 Pp1s94_105V6.1

S31 (2):
Pp1s29_213V6.1, Pp1s258_80V6.1

S5 (7):
Pp1s61_236V6.1, Pp1s45_164V6.1, Pp1s45_164V6.2, Pp1s2_598V6.2, Pp1s61_236V6.2, Pp1s2_598V6.1, Pp1s2_598V6.3

S30A (4):
Pp1s191_87V6.1, Pp1s191_87V6.2, Pp1s191_87V6.3, Pp1s33_7V6.1

S6 (2):
Pp1s24_129V6.1, Pp1s359_29V6.1

PSRP3 (2):
Pp1s14_169V6.1 Pp1s242_42V6.1

S9 (2):
Pp1s128_49V6.1, Pp1s199_88V6.1

MapMan bin: protein > synthesis > ribosomal protein > prokaryotic > chloroplast > 30S subunit
Identifier: 29.2.1.1.1.1
Parent bin: protein > synthesis > ribosomal protein > prokaryotic > chloroplast
Child terms with annotated genes: protein > synthesis > ribosomal protein > prokaryotic > chloroplast > 30S subunit > S1 (2); protein > synthesis > ribosomal protein > prokaryotic > chloroplast > 30S subunit > S10 (5); protein > synthesis > ribosomal protein > prokaryotic > chloroplast > 30S subunit > S13 (3); protein > synthesis > ribosomal protein > prokaryotic > chloroplast > 30S subunit > S15 (1); protein > synthesis > ribosomal protein > prokaryotic > chloroplast > 30S subunit > S16 (5); protein > synthesis > ribosomal protein > prokaryotic > chloroplast > 30S subunit > S17 (3); protein > synthesis > ribosomal protein > prokaryotic > chloroplast > 30S subunit > S2 (1); protein > synthesis > ribosomal protein > prokaryotic > chloroplast > 30S subunit > S20 (3); protein > synthesis > ribosomal protein > prokaryotic > chloroplast > 30S subunit > S31 (2); protein > synthesis > ribosomal protein > prokaryotic > chloroplast > 30S subunit > S5 (7); protein > synthesis > ribosomal protein > prokaryotic > chloroplast > 30S subunit > S30A (4); protein > synthesis > ribosomal protein > prokaryotic > chloroplast > 30S subunit > S6 (2); protein > synthesis > ribosomal protein > prokaryotic > chloroplast > 30S subunit > PSRP3 (2); protein > synthesis > ribosomal protein > prokaryotic > chloroplast > 30S subunit > S9 (2)
